# Araip.Q9PAY targets

Organism: Arachis ipaensis
Source: PlantRegMap
Method: promoter motif matches that lie in conserved elements or pass the FunTFBS conservation filter

Targets with a functional binding site (FunTFBS) (7):
Araip.49NYC, Araip.V7KPN, Araip.KD0LL, Araip.342UY, Araip.7GG00, Araip.KTN2B, Araip.B5SCM

Targets with a motif in a conserved element (156):
Araip.43FYG, Araip.B9KF3, Araip.TE0TX, Araip.R9VHK, Araip.WKG50, Araip.6C81J, Araip.9NJ9P, Araip.U6LRD, Araip.G07KU, Araip.XPA3R, Araip.K7YE2, Araip.WU73T, Araip.LW1G4, Araip.E184W, Araip.79PKL, Araip.9S6CK, Araip.KY0TY, Araip.73KNR, Araip.KV5SV, Araip.S4R2R, Araip.X5WJL, Araip.9J6PN, Araip.14VD4, Araip.2JI1I, Araip.Z9NFP,
Araip.X53VH, Araip.37R5L, Araip.0CX4I, Araip.T81Z0, Araip.FB76I, Araip.KRT8C, Araip.LZ05E, Araip.A1F6W, Araip.U32YB, Araip.K60YG, Araip.SYK9V, Araip.X7Q28, Araip.N5Q83, Araip.K5Y7B, Araip.82RV8, Araip.DY0VU, Araip.B0R6B, Araip.Z8S2H, Araip.FRI7H, Araip.U4K6F, Araip.EY3DG, Araip.MTL36, Araip.JK8BE, Araip.YZH0M, Araip.M1NA8,
Araip.339RT, Araip.707MV, Araip.QUB1L, Araip.107NX, Araip.A36V0, Araip.0H44R, Araip.5T3DK, Araip.UUK59, Araip.E7Y1X, Araip.WF9CR, Araip.61061, Araip.A58ZT, Araip.RY0C3, Araip.YGP1F, Araip.FN9HR, Araip.12JIK, Araip.NJ6M2, Araip.IWE8Z, Araip.GMS80, Araip.KB0T7, Araip.I4738, Araip.9U0EZ, Araip.26DFL, Araip.BL1CU, Araip.ZV99F,
Araip.KG8FH, Araip.C8XD3, Araip.VB46U, Araip.YI4PY, Araip.5Y7G7, Araip.II3JM, Araip.GG0T2, Araip.PRY9G, Araip.IK389, Araip.B4THK, Araip.C2NEU, Araip.74J1S, Araip.SF6BV, Araip.RUZ03, Araip.SHR37, Araip.UY52L, Araip.JS32F, Araip.VFR1K, Araip.SC4NN, Araip.CCE2M, Araip.BNQ1B, Araip.X0F2S, Araip.43FKD, Araip.I3LCA, Araip.SC81T,
Araip.74B2T, Araip.YMM1M, Araip.V1VLH, Araip.3H4X4, Araip.U07IZ, Araip.GI3ES, Araip.CNA6L, Araip.J3RM3, Araip.MAF20, Araip.IFT3U, Araip.RQ1J5, Araip.K3KGD, Araip.GTR8C, Araip.Q2RSY, Araip.YQA8N, Araip.9KA0U, Araip.L1JCR, Araip.4WI7D, Araip.BG5WL, Araip.09B71, Araip.274S3, Araip.2ME7F, Araip.ZJI7H, Araip.WSG93, Araip.JS1VN,
Araip.3HR93, Araip.9N8A1, Araip.34S35, Araip.G8QHM, Araip.NLR8N, Araip.7D7D3, Araip.9J4X2, Araip.9F4Q1, Araip.VFT6J, Araip.4JZ1Y, Araip.PZ90V, Araip.H1XWC, Araip.CI33Y, Araip.1X27I, Araip.92EUJ, Araip.IN98T, Araip.LX8S6, Araip.B6JY4, Araip.S5HT1, Araip.Q9CSG, Araip.U012N, Araip.V01G3, Araip.HU43I, Araip.U4STG, Araip.K6ZMV,
Araip.WNY6E, Araip.FN2YN, Araip.2X5BJ, Araip.WM5QT, Araip.X1ZFJ, Araip.UZ085
